Gut microbiome atlas model msp_0536: Retinol metabolism
Organism: unclassified Clostridiales 5 (metagenomic species pangenome msp_0536)
3 reactions.
The model file names no subsystems; reactions are grouped by the subsystem or pathway that their identifiers have in BiGG, VMH, KEGG or MetaCyc, so a group may be only a fragment of its pathway.

1. 11-cis-Retinol:NAD+ oxidoreductase, EC 1.1.1.105, 1.1.1.-
   NADH + H+ + 11-cis-Retinal → NAD + 11-cis-Retinol  (cytosol)

2. retinol: NADP+ oxidoreductase, EC 1.1.1.-, 1.1.1.300
   NADPH + H+ + Retinal → NADP + Retinol  (cytosol)

3. 11-cis-retinol: NADP+ oxidoreductase, EC 1.1.1.-
   NADPH + H+ + 11-cis-Retinal → NADP + 11-cis-Retinol  (cytosol)